One subsystem of EMBL GEMs Friedmanniella sagamiharensis DSM 21743, a genome-scale metabolic model of Friedmanniella sagamiharensis DSM 21743: 4 reactions and 4 genes.
The model file names no subsystems; reactions are grouped by the subsystem or pathway that their identifiers have in BiGG, VMH, KEGG or MetaCyc, so a group may be only a fragment of its pathway.

reaction | equation | compartment | EC | gene rule | PMID
Malate synthase | Acetyl-CoA + Glyoxylate + H2O → Coenzyme A + H+ + L-Malate | cytosol | 2.3.3.9 | WP_091075388.1 | -
Malic enzyme (NADP) | L-Malate + Nicotinamide adenine dinucleotide phosphate → CO2 + Nicotinamide adenine dinucleotide phosphate - reduced + Pyruvate | cytosol | 1.1.1.40 | WP_091080008.1 | -
Inorganic diphosphatase | H2O + Diphosphate → H+ + 2 Phosphate | cytosol | 3.6.1.1 | WP_091075266.1 or WP_091078595.1 | -
Inorganic triphosphatase | H2O + Inorganic triphosphate → H+ + Phosphate + Diphosphate | cytosol | 3.6.1.25 | WP_091075266.1 | -

Subsystem: Anaplerotic Reactions